# Fructose and mannose metabolism - Billgrantia antri
KEGG pathway hsv00051
Organism: Billgrantia antri (Prokaryotes > Bacteria > other Gammaproteobacteria > Billgrantia)
Genes are placed on KEGG's reference pathway by orthology. The organism may not use every step.
Class: Metabolism > Carbohydrate metabolism

[GDP-Man biosynthesis, Fru-6P => GDP-Man (module M01000, complete in this genome)]
(1) D-Fructose 6-phosphate <=> D-Mannose 6-phosphate. D-Mannose 6-phosphate <=> D-Fructose 6-phosphate (R00772, EC 5.3.1.8). Catalysed by mannose-1-phosphate guanylyltransferase / mannose-6-phosphate isomerase: HNO53_09295.
(2) D-Mannose 6-phosphate <=> D-Mannose 1-phosphate (R01818, EC 5.4.2.8). Catalysed by phosphomannomutase / phosphoglucomutase: HNO53_02265, HNO53_09300.
(3) D-Mannose 1-phosphate => GDP-mannose. GTP + D-Mannose 1-phosphate <=> Diphosphate + GDP-mannose (R00885, EC 2.7.7.13). Catalysed by mannose-1-phosphate guanylyltransferase / mannose-6-phosphate isomerase: HNO53_09295.

[GDP-6-deoxy-Tal biosynthesis, GDP-Man => GDP-6-deoxy-Tal (module M01019, complete in this genome)]
(1) GDP-mannose => GDP-4-dehydro-6-deoxy-D-mannose. GDP-mannose <=> GDP-4-dehydro-6-deoxy-D-mannose + H2O (R00888, EC 4.2.1.47). Catalysed by GDPmannose 4,6-dehydratase: gmd (HNO53_09350).
(2) GDP-4-dehydro-6-deoxy-D-mannose => GDP-6-deoxy-D-talose. GDP-6-deoxy-D-talose + NAD+ <=> GDP-4-dehydro-6-deoxy-D-mannose + NADH + H+ (R03396, EC 1.1.1.135). Catalysed by GDP-6-deoxy-D-talose 4-dehydrogenase: HNO53_09355. Alternatively: GDP-6-deoxy-D-talose + NADP+ <=> GDP-4-dehydro-6-deoxy-D-mannose + NADPH + H+ (R03398, EC 1.1.1.135). Catalysed by GDP-6-deoxy-D-talose 4-dehydrogenase: HNO53_09355.

[Further reactions]
* D-Fructose => D-Fructose 6-phosphate. ATP + D-Fructose <=> ADP + D-Fructose 6-phosphate (R00760, EC 2.7.1.4). Catalysed by fructokinase: HNO53_16040.
* D-Fructose 6-phosphate => D-Fructose 1,6-bisphosphate. ATP + D-Fructose 6-phosphate <=> ADP + D-Fructose 1,6-bisphosphate (R00756, EC 2.7.1.11). Catalysed by ATP-dependent phosphofructokinase / diphosphate-dependent phosphofructokinase: HNO53_13535.
* D-Fructose 6-phosphate <=> D-Fructose 1,6-bisphosphate. Diphosphate + D-Fructose 6-phosphate <=> Orthophosphate + D-Fructose 1,6-bisphosphate (R00764, EC 2.7.1.90). Catalysed by ATP-dependent phosphofructokinase / diphosphate-dependent phosphofructokinase: HNO53_13535.
* D-Fructose 1,6-bisphosphate <=> D-Glyceraldehyde 3-phosphate. D-Fructose 1,6-bisphosphate <=> Glycerone phosphate + D-Glyceraldehyde 3-phosphate (R01068, EC 4.1.2.13). Catalysed by fructose-bisphosphate aldolase, class II: HNO53_01750; fructose-bisphosphate aldolase, class I: HNO53_01775.
* D-Glyceraldehyde 3-phosphate <=> Glycerone phosphate (R01015, EC 5.3.1.1). Catalysed by triosephosphate isomerase (TIM): HNO53_19985.
* D-Fructose 1-phosphate <=> Glycerone phosphate + D-Glyceraldehyde (R02568, EC 4.1.2.13). Catalysed by fructose-bisphosphate aldolase, class II: HNO53_01750; fructose-bisphosphate aldolase, class I: HNO53_01775.
* D-Fructose 1-phosphate => D-Fructose 1,6-bisphosphate. ATP + D-Fructose 1-phosphate <=> ADP + D-Fructose 1,6-bisphosphate (R13203, EC 2.7.1.56). Catalysed by 1-phosphofructokinase: pfkB (HNO53_16055).
* D-Fructose => D-Fructose 1-phosphate. Protein N(pi)-phospho-L-histidine + D-Fructose <=> Protein histidine + D-Fructose 1-phosphate (R03232, EC 2.7.1.202). Catalysed by fructose PTS system EIIBC or EIIC component: HNO53_16060.
* GDP-D-mannuronate => (beta-D-Mannuronate)n. GDP-D-mannuronate + (beta-D-Mannuronate)n <=> (beta-D-Mannuronate)n + GDP (R08692, EC 2.4.1.33). Catalysed by mannuronan synthase: HNO53_15195; mannuronan synthase: HNO53_15200.
* (Alginate)n <=> Oligouronide with 4-deoxy-alpha-L-erythro-hex-4-enopyranuronosyl group (R03706, EC 4.2.2.3). Catalysed by poly(beta-D-mannuronate) lyase: HNO53_15210, HNO53_15225.
* 2,4-Diketo-3-deoxy-L-fuconate => (S)-Lactate. 2,4-Diketo-3-deoxy-L-fuconate + H2O <=> (S)-Lactate + Pyruvate (R10691, EC 3.7.1.26). Catalysed by 2,4-didehydro-3-deoxy-L-rhamnonate hydrolase: HNO53_09590.
* L-Sorbose => D-Sorbitol. D-Sorbitol + FAD <=> FADH2 + L-Sorbose (R02925, EC 1.1.99.21). Catalysed by D-sorbitol/glycerol dehydrogenase (acceptor) large subunit: HNO53_07010.
* D-Sorbitol <=> D-Fructose. D-Sorbitol + NAD+ <=> D-Fructose + NADH + H+ (R00875, EC 1.1.1.-). Catalysed by galactitol 2-dehydrogenase / sorbitol dehydrogenase: HNO53_07010.
* D-Allose 6-phosphate <=> D-Allulose 6-phosphate (R09030, EC 5.3.1.6). Catalysed by ribose 5-phosphate isomerase B: HNO53_17730.
* L-Fuconate => 2-Dehydro-3-deoxy-L-fuconate. L-Fuconate <=> 2-Dehydro-3-deoxy-L-fuconate + H2O (R03688, EC 4.2.1.68). Catalysed by L-fuconate dehydratase: HNO53_09540.
* 2-Dehydro-3-deoxy-L-fuconate => 2,4-Diketo-3-deoxy-L-fuconate. 2-Dehydro-3-deoxy-L-fuconate + NAD+ <=> 2,4-Diketo-3-deoxy-L-fuconate + NADH + H+ (R10690, EC 1.1.1.434). Catalysed by 2-dehydro-3-deoxy-L-fuconate 4-dehydrogenase: HNO53_09595.
* Mannitol <=> D-Fructose. Mannitol + NAD+ <=> D-Fructose + NADH + H+ (R00868, EC 1.1.1.67). Catalysed by mannitol 2-dehydrogenase: HNO53_07020.

[Compounds on the reference map, across all species]
D-Fructose 6-phosphate; D-Fructose; GDP-mannose; Glycerone phosphate; D-Glyceraldehyde 3-phosphate; D-Mannose; (S)-Lactate; L-Sorbose; alpha-D-Glucose; D-Mannose 6-phosphate; GDP-L-fucose; D-Fructose 1,6-bisphosphate; Mannitol; (S)-Lactaldehyde; Mannan; L-Rhamnose; D-Glyceraldehyde; D-Mannose 1-phosphate; D-Mannitol 1-phosphate; beta-D-Fructose 2,6-bisphosphate; D-Sorbitol; L-Rhamnulose; GDP-D-mannuronate; L-Fucose; D-Fructose 1-phosphate; Sorbitol 6-phosphate; L-Fuculose 1-phosphate; L-Rhamnulose 1-phosphate; GDP-4-dehydro-6-deoxy-D-mannose; Fructan; D-Allose; L-Fuconate; L-Fuculose; (Alginate)n; L-Rhamnonate; L-Rhamnofuranose; 1,4-beta-D-Mannan; Sorbose 1-phosphate; D-Allose 6-phosphate; GDP-6-deoxy-D-talose; L-Fucose 1-phosphate; L-Rhamnono-1,4-lactone; GDP-6-deoxy-D-mannose; beta-D-Fructose 2-phosphate; 2-Dehydro-3-deoxy-L-fuconate; 2-Dehydro-3-deoxy-L-rhamnonate; (beta-D-Mannuronate)n; Oligouronide with 4-deoxy-alpha-L-erythro-hex-4-enopyranuronosyl group; ADP-mannose; 2-(alpha-D-Mannosyl)-3-phosphoglycerate; 2-O-(alpha-D-Mannosyl)-D-glycerate; L-Fucono-1,5-lactone; D-Allulose 6-phosphate; 2,4-Diketo-3-deoxy-L-fuconate; beta-L-Fucopyranose

[Modules complete in this genome]
* GDP-Man biosynthesis, Fru-6P => GDP-Man (M01000)
* GDP-6-deoxy-Tal biosynthesis, GDP-Man => GDP-6-deoxy-Tal (M01019)

[Related pathways]
* Glycolysis / Gluconeogenesis; Galactose metabolism; Ascorbate and aldarate metabolism; Amino sugar and nucleotide sugar metabolism; Pyruvate metabolism
